Metabolic network rhea_ECOLI of Escherichia coli (strain K12): one group of reactions.

- nitrate reductase (cytochrome): nitrite + 2 Fe(III)-[cytochrome] + H2O <=> 2 Fe(II)-[cytochrome] + nitrate [generic compartment 1]. Genes: napA

Group: Oxidoreductases: acting on a heme group of donors (EC 1.9)
